Non-homologous end-joining - Tetrapisispora phaffii
KEGG pathway tpf03450
Organism: Tetrapisispora phaffii (Eukaryotes > Fungi > Ascomycetes > Saccharomycetes)
The steps and any description are KEGG's general ones. This genome's genes are matched to them by orthology.
Class: Genetic Information Processing > Replication and repair

## Genes
- TPHA0I00310 (TPHA_0I00310): hypothetical protein [K10884]
- TPHA0G02460 (TPHA_0G02460): hypothetical protein [K10885]
- TPHA0M00260 (TPHA_0M00260): hypothetical protein [K10777; EC 6.5.1.1]
- TPHA0B04210 (TPHA_0B04210): hypothetical protein [K10866; EC 3.6.-.-]
- TPHA0G01310 (TPHA_0G01310): hypothetical protein [K10865]
- TPHA0J02590 (TPHA_0J02590): hypothetical protein [K10868]
- TPHA0O00980 (TPHA_0O00980): hypothetical protein [K10981; EC 2.7.7.7]
- TPHA0G03010 (TPHA_0G03010): hypothetical protein [K04799; EC 3.1.-.-]
- TPHA0J02200 (TPHA_0J02200): hypothetical protein [K10982]
